AGORA2 Anaerobaculum hydrogeniformans OS1 ATCC BAA 1850: Tryptophan metabolism
Organism: Anaerobaculum hydrogeniformans OS1 ATCC BAA 1850
10 reactions and 12 genes.

- 2 Acetyl-CoA <=> Acetoacetyl-CoA + CoA in the cytosol. Acetyl Coenzyme A C-Acetyltransferase (EC 2.3.1.9), encoded by 592015.5.peg.1994 or 592015.5.peg.1994. Rhea 21039; KEGG R00238; MetaNetX MNXR95194.
- chorismate + L-glutamine => anthranilate + L-glutamate + H+ + Pyruvate in the cytosol. anthranilate synthase (EC 4.1.3.27), encoded by 592015.5.2207_2_5.peg or 592015.5.2208_1.peg. MetaNetX MNXR32743.
- anthranilate + 5-Phospho-alpha-D-ribose 1-diphosphate => Diphosphate + N-(5-Phospho-D-ribosyl)anthranilate in the cytosol. anthranilate phosphoribosyltransferase (EC 2.4.2.18), encoded by 592015.5.2207_2_5.peg. MetaNetX MNXR68365.
- N-(5-Phospho-D-ribosyl)anthranilate <=> 1-(2-Carboxyphenylamino)-1-deoxy-D-ribulose 5-phosphate in the cytosol. phosphoribosylanthranilate isomerase (EC 5.3.1.24), encoded by 592015.5.2205_6.peg. MetaNetX MNXR4422.
- 1-(2-Carboxyphenylamino)-1-deoxy-D-ribulose 5-phosphate + H+ => C-(3-Indolyl)-glycerol 3-phosphate + CO2 + H2O in the cytosol. indole-3-glycerol-phosphate synthase (EC 4.1.1.48), encoded by 592015.5.2206_9.peg. MetaNetX MNXR3091.
- C-(3-Indolyl)-glycerol 3-phosphate + L-serine => Glyceraldehyde 3-phosphate + H2O + L-tryptophan in the cytosol. tryptophan synthase (indoleglycerol phosphate) (EC 4.2.1.20), encoded by 592015.5.2203_10.peg or 592015.5.2204_11.peg. MetaNetX MNXR7565.
- 2-Oxoglutarate + L-tryptophan <=> L-glutamate + Indolepyruvate in the cytosol. tryptophan transaminase (EC 2.6.1.27), encoded by 592015.5.peg.594.
- C-(3-Indolyl)-glycerol 3-phosphate => Glyceraldehyde 3-phosphate + Indole in the cytosol. tryptophan synthase (indoleglycerol phosphate) (EC 4.1.2.8, 4.2.1.20), encoded by 592015.5.peg.2203 and 592015.5.peg.2204.
- Indole + L-serine => H2O + L-tryptophan in the cytosol. tryptophan synthase (indole) (EC 4.2.1.122, 4.2.1.20), encoded by 592015.5.peg.2203 and 592015.5.peg.2204.
- chorismate + Ammonium => anthranilate + H2O + H+ + Pyruvate in the cytosol. anthranilate synthase 2 (EC 4.1.3.27), encoded by 592015.5.peg.2207 and 592015.5.peg.2208. MetaNetX MNXR81688.

Genes: 592015.5.peg.1994, 592015.5.2207_2_5.peg, 592015.5.2208_1.peg, 592015.5.peg.2207, 592015.5.peg.2208, 592015.5.2206_9.peg, 592015.5.2205_6.peg, 592015.5.2203_10.peg, 592015.5.2204_11.peg, 592015.5.peg.2203, 592015.5.peg.2204, 592015.5.peg.594